L-methionine biosynthesis via de novo pathway in Bartonella australis AUST/NH1

Class: Amino-acid biosynthesis. Proteins placed by automatic annotation (unreviewed entries).

Sub-pathway: L-homoserine from L-aspartate
Step 1 of 3: aspartate kinase (EC 2.7.2.4). Genes: lysC (BAnh1_03320, M1P313)
  L-aspartate + ATP = 4-phospho-L-aspartate + ADP [RHEA:23776]
Step 2 of 3: aspartate-semialdehyde dehydrogenase (EC 1.2.1.11). Genes: asd (BAnh1_10130, M1NUB1)
  L-aspartate 4-semialdehyde + phosphate + NADP(+) = 4-phospho-L-aspartate + NADPH + H(+) [RHEA:24284]
